Organism: Arthrobacter pityocampae. Proteins placed by automatic annotation (unreviewed entries).

Member: glycerol-3-phosphate dehydrogenase [NAD(P)(+)] (EC 1.1.1.94); glycerol-3-phosphate dehydrogenase (NAD(+)) (EC 1.1.1.8). Genes: gpsA (C4K88_01485, A0A2S5J177)
  sn-glycerol 3-phosphate + NAD(+) = dihydroxyacetone phosphate + NADH + H(+) [RHEA:11092]
  sn-glycerol 3-phosphate + NADP(+) = dihydroxyacetone phosphate + NADPH + H(+) [RHEA:11096]

Pathway: glycerophospholipid metabolism (membrane lipid metabolism) in Arthrobacter pityocampae.
